phaeogem Ectocarpus subulatus, a genome-scale metabolic model of Ectocarpus subulatus: subsystems with one or two reactions (part 2 of 11)

(1,4)-beta-D-xylan degradation
1. 1,4-beta-xylan xylanohydrolase (3.2.1.8-RXN)
   a (1→4)-β-D-xylan + H2O -> a (1->4)-β-D-xylan oligosaccharide  (cytosol)
   Genes: (EsuBft2010_2 and EsuBft1067_5) or (EsuBft1033_3) or (EsuBft617_5) or (EsuBft601_10) or (EsuBft1033_4)
2. 1,4-beta-D-xylan xylohydrolase (3.2.1.37-RXN)
   a (1->4)-β-D-xylan oligosaccharide + H2O -> β-D-xylopyranose  (cytosol)
   Genes: (EsuBft214_20) or (EsuBft561_9) or (EsuBft1082_5 and EsuBft1076_3 and EsuBft823_2) or (EsuBft604_8 and EsuBft2407_2) or (EsuBft2233_2 and EsuBft528_5 and EsuBft1015_3) or (EsuBft1082_5) or (EsuBft823_2) or (EsuBft33_17) or (EsuBft479_2 and EsuBft3182_2 and EsuBft4260_2) or (EsuBft516_5) or (EsuBft1868_3) or (EsuBft1076_3) or (EsuBft2669_3 and EsuBft2037_3 and EsuBft4504_2 and EsuBft1887_2) or (EsuBft2423_3) or (EsuBft2709_2) or (EsuBft1711_8) or (EsuBft2233_2 and EsuBft528_5) or (EsuBft220_17) or (EsuBft2018_4 and EsuBft3849_5) or (EsuBft2018_5) or (EsuBft3849_4) or (EsuBft996_8) or (EsuBft2287_2 and EsuBft2066_2 and EsuBft2878_3 and EsuBft3003_4 and EsuBft516_5 and EsuBft1725_3 and EsuBft1309_6) or (EsuBft214_21 and EsuBft3849_2) or (EsuBft516_6) or (EsuBft3970_3) or (EsuBft2018_4 and EsuBft2018_5 and EsuBft3849_5) or (EsuBft33_17 and EsuBft2709_2) or (EsuBft1053_3) or (EsuBft1053_5) or (EsuBft743_11) or (EsuBft1359_4 and EsuBft1359_2) or (EsuBft1076_7) or (EsuBft2344_2) or (EsuBft3849_2) or (EsuBft3595_2) or (EsuBft2453_5) or (EsuBft3996_2) or (EsuBft5788_2) or (EsuBft1599_2) or (EsuBft1795_6) or (EsuBft776_8 and EsuBft776_5)

cellulose and hemicellulose degradation (cellulolosome)
1. 1,4-beta-xylan xylanohydrolase (3.2.1.8-RXN)
   a (1→4)-β-D-xylan + H2O -> a (1->4)-β-D-xylan oligosaccharide  (cytosol)
   Genes: (EsuBft2010_2 and EsuBft1067_5) or (EsuBft1033_3) or (EsuBft617_5) or (EsuBft601_10) or (EsuBft1033_4)

creatinine degradation II
1. N-Methylimidazolidine-2,4-dione amidohydrolase (ATP-hydrolysing) (3.5.2.14-RXN)
   N-methylhydantoin + ATP + 2 H2O -> 2 H+ + N-carbamoylsarcosine + phosphate + ADP  (cytosol)
   Genes: EsuBft91_28
2. monomethylglycine dehydrogenase (SARCOSINE-DEHYDROGENASE-RXN)
   sarcosine + H2O + an oxidized electron-transfer flavoprotein + H+ -> glycine + formaldehyde + a reduced electron-transfer flavoprotein  (cytosol)
   Genes: EsuBft96_9

urate conversion to allantoin II
1. 5-Hydroxyisourate amidohydrolase (3.5.2.17-RXN)
   (S)-5-hydroxyisourate + H2O -> (S)-2-oxo-4-hydroxy-4-carboxy-5-ureidoimidazoline + H+  (cytosol)
   Genes: (EsuBft183_9) or (EsuBft115_12)
2. 2-oxo-4-hydroxy-4-carboxy-5-ureidoimidazoline decarboxylase (RXN-6201)
   H+ + (S)-2-oxo-4-hydroxy-4-carboxy-5-ureidoimidazoline -> (S)-(+)-allantoin + CO2  (cytosol)
   Genes: (EsuBft115_12) or (EsuBft183_9)

urate conversion to allantoin III
1. 5-Hydroxyisourate amidohydrolase (3.5.2.17-RXN)
   (S)-5-hydroxyisourate + H2O -> (S)-2-oxo-4-hydroxy-4-carboxy-5-ureidoimidazoline + H+  (cytosol)
   Genes: (EsuBft183_9) or (EsuBft115_12)
2. 2-oxo-4-hydroxy-4-carboxy-5-ureidoimidazoline decarboxylase (RXN-6201)
   H+ + (S)-2-oxo-4-hydroxy-4-carboxy-5-ureidoimidazoline -> (S)-(+)-allantoin + CO2  (cytosol)
   Genes: (EsuBft115_12) or (EsuBft183_9)

2-aminophenol degradation
1. 2-aminomuconate aminohydrolase (3.5.99.5-RXN)
   H2O + (2Z,4E)-2-aminomuconate -> (3E)-2-oxohex-3-enedioate + ammonium  (cytosol)
   Genes: EsuBft306_6

2-amino-3-carboxymuconate semialdehyde degradation to 2-hydroxypentadienoate
1. 2-aminomuconate aminohydrolase (3.5.99.5-RXN)
   H2O + (2Z,4E)-2-aminomuconate -> (3E)-2-oxohex-3-enedioate + ammonium  (cytosol)
   Genes: EsuBft306_6
2. 2-Amino-3-carboxymuconate semialdehyde carboxy-lyase (AMINO-CARBOXYMUCONATE-SEMIALDEHYDE-RXN)
   2-amino-3-carboxymuconate-6-semialdehyde + H+ -> (2Z,4E)-2-amino-6-oxohexa-2,4-dienoate + CO2  (cytosol)
   Genes: EsuBft864_2

2-amino-3-carboxymuconate semialdehyde degradation to glutaryl-CoA
1. 2-aminomuconate aminohydrolase (3.5.99.5-RXN)
   H2O + (2Z,4E)-2-aminomuconate -> (3E)-2-oxohex-3-enedioate + ammonium  (cytosol)
   Genes: EsuBft306_6
2. 2-Amino-3-carboxymuconate semialdehyde carboxy-lyase (AMINO-CARBOXYMUCONATE-SEMIALDEHYDE-RXN)
   2-amino-3-carboxymuconate-6-semialdehyde + H+ -> (2Z,4E)-2-amino-6-oxohexa-2,4-dienoate + CO2  (cytosol)
   Genes: EsuBft864_2

arsenate detoxification III (mycothiol)
1. arsenite efflux via ATP hydrolysis (3.6.3.16-RXN)
   ATP [cytosol] + arsenous acid [cytosol] + H2O [cytosol] -> ADP [cytosol] + arsenous acid [extracellular] + phosphate [cytosol] + H+ [cytosol]
   Genes: (EsuBft680_11) or (EsuBft583_3)

arsenate detoxification II
1. arsenite efflux via ATP hydrolysis (3.6.3.16-RXN)
   ATP [cytosol] + arsenous acid [cytosol] + H2O [cytosol] -> ADP [cytosol] + arsenous acid [extracellular] + phosphate [cytosol] + H+ [cytosol]
   Genes: (EsuBft680_11) or (EsuBft583_3)

roxarsone degradation I
1. arsenite efflux via ATP hydrolysis (3.6.3.16-RXN)
   ATP [cytosol] + arsenous acid [cytosol] + H2O [cytosol] -> ADP [cytosol] + arsenous acid [extracellular] + phosphate [cytosol] + H+ [cytosol]
   Genes: (EsuBft680_11) or (EsuBft583_3)

4-hydroxybenzoate biosynthesis III (plants)
1. 4-Coumarate:CoA ligase (AMP-forming) (4-COUMARATE--COA-LIGASE-RXN)
   4-coumarate + CoA + ATP -> (E)-4-coumaroyl-CoA + AMP + diphosphate  (cytosol)
   Genes: EsuBft485_2

umbelliferone biosynthesis
1. 4-Coumarate:CoA ligase (AMP-forming) (4-COUMARATE--COA-LIGASE-RXN)
   4-coumarate + CoA + ATP -> (E)-4-coumaroyl-CoA + AMP + diphosphate  (cytosol)
   Genes: EsuBft485_2

rosmarinic acid biosynthesis I
1. 4-Coumarate:CoA ligase (AMP-forming) (4-COUMARATE--COA-LIGASE-RXN)
   4-coumarate + CoA + ATP -> (E)-4-coumaroyl-CoA + AMP + diphosphate  (cytosol)
   Genes: EsuBft485_2
2. L-Tyrosine:2-oxoglutarate aminotransferase (TYROSINE-AMINOTRANSFERASE-RXN)
   L-tyrosine + 2-oxoglutarate <-> 3-(4-hydroxyphenyl)pyruvate + L-glutamate  (cytosol)
   Genes: (EsuBft5742_2) or (EsuBft311_6) or (EsuBft40_18) or (EsuBft1211_3) or (EsuBft450_4) or (EsuBft4420_2) or (EsuBft94_12) or (EsuBft425_21)

xanthohumol biosynthesis
1. 4-Coumarate:CoA ligase (AMP-forming) (4-COUMARATE--COA-LIGASE-RXN)
   4-coumarate + CoA + ATP -> (E)-4-coumaroyl-CoA + AMP + diphosphate  (cytosol)
   Genes: EsuBft485_2
2. rxn01178 (NARINGENIN-CHALCONE-SYNTHASE-RXN)
   3 H+ + 3 malonyl-CoA + (E)-4-coumaroyl-CoA -> naringenin chalcone + 3 CO2 + 4 CoA  (cytosol)
   Genes: (EsuBft88_49 and EsuBft232_7 and EsuBft795_4) or (EsuBft795_4) or (EsuBft88_49) or (EsuBft232_7) or (EsuBft232_7 and EsuBft795_4)

phenylpropanoid biosynthesis
1. 4-Coumarate:CoA ligase (AMP-forming) (4-COUMARATE--COA-LIGASE-RXN)
   4-coumarate + CoA + ATP -> (E)-4-coumaroyl-CoA + AMP + diphosphate  (cytosol)
   Genes: EsuBft485_2

curcuminoid biosynthesis
1. 4-Coumarate:CoA ligase (AMP-forming) (4-COUMARATE--COA-LIGASE-RXN)
   4-coumarate + CoA + ATP -> (E)-4-coumaroyl-CoA + AMP + diphosphate  (cytosol)
   Genes: EsuBft485_2

avenanthramide biosynthesis
1. 4-Coumarate:CoA ligase (AMP-forming) (4-COUMARATE--COA-LIGASE-RXN)
   4-coumarate + CoA + ATP -> (E)-4-coumaroyl-CoA + AMP + diphosphate  (cytosol)
   Genes: EsuBft485_2

6-gingerol analog biosynthesis (engineered)
1. 4-Coumarate:CoA ligase (AMP-forming) (4-COUMARATE--COA-LIGASE-RXN)
   4-coumarate + CoA + ATP -> (E)-4-coumaroyl-CoA + AMP + diphosphate  (cytosol)
   Genes: EsuBft485_2

4-coumarate degradation (anaerobic)
1. 4-Coumarate:CoA ligase (AMP-forming) (4-COUMARATE--COA-LIGASE-RXN)
   4-coumarate + CoA + ATP -> (E)-4-coumaroyl-CoA + AMP + diphosphate  (cytosol)
   Genes: EsuBft485_2

4-coumarate degradation (aerobic)
1. 4-Coumarate:CoA ligase (AMP-forming) (4-COUMARATE--COA-LIGASE-RXN)
   4-coumarate + CoA + ATP -> (E)-4-coumaroyl-CoA + AMP + diphosphate  (cytosol)
   Genes: EsuBft485_2

coumarins biosynthesis (engineered)
1. 4-Coumarate:CoA ligase (AMP-forming) (4-COUMARATE--COA-LIGASE-RXN)
   4-coumarate + CoA + ATP -> (E)-4-coumaroyl-CoA + AMP + diphosphate  (cytosol)
   Genes: EsuBft485_2
2. 3,4-Dihydroxy-trans-cinnamate:CoA ligase (AMP-forming) (RXN-1126)
   trans-caffeate + CoA + ATP -> (E)-caffeoyl-CoA + AMP + diphosphate  (cytosol)
   Genes: EsuBft485_2

phaselate biosynthesis
1. 4-Coumarate:CoA ligase (AMP-forming) (4-COUMARATE--COA-LIGASE-RXN)
   4-coumarate + CoA + ATP -> (E)-4-coumaroyl-CoA + AMP + diphosphate  (cytosol)
   Genes: EsuBft485_2

4-hydroxy-4-methyl-L-glutamate biosynthesis
1. 4-hydroxy-4-methyl-2-ketoglutarate aldolase (4.1.3.17-RXN)
   4-hydroxy-4-methyl-2-oxoglutarate <-> 2 pyruvate  (cytosol)
   Genes: EsuBft967_12

alginate degradation
1. alginase (4.2.2.3-RXN)
   alginate -> 4-deoxy-α-L-erythro-hex-4-enopyranuronate-β-D-mannuronate  (cytosol)
   Genes: (EsuBft71_11 and EsuBft1122_16) or (EsuBft459_11) or (EsuBft694_6)

erythro-tetrahydrobiopterin biosynthesis I
1. GTP 7,8-8,9-dihydrolase (GTP-CYCLOHYDRO-I-RXN)
   GTP + H2O -> H+ + formate + 7,8-dihydroneopterin 3'-triphosphate  (cytosol)
   Genes: EsuBft1520_2
2. 2-Amino-4-hydroxy-6-(erythro-1,2,3-trihydroxypropyl) (4.2.3.12-RXN)
   7,8-dihydroneopterin 3'-triphosphate -> (6R)-6-pyruvoyl-5,6,7,8-tetrahydropterin + triphosphate + H+  (cytosol)
   Genes: EsuBft1099_14

threo-tetrahydrobiopterin biosynthesis
1. GTP 7,8-8,9-dihydrolase (GTP-CYCLOHYDRO-I-RXN)
   GTP + H2O -> H+ + formate + 7,8-dihydroneopterin 3'-triphosphate  (cytosol)
   Genes: EsuBft1520_2
2. 2-Amino-4-hydroxy-6-(erythro-1,2,3-trihydroxypropyl) (4.2.3.12-RXN)
   7,8-dihydroneopterin 3'-triphosphate -> (6R)-6-pyruvoyl-5,6,7,8-tetrahydropterin + triphosphate + H+  (cytosol)
   Genes: EsuBft1099_14

ent-kaurene biosynthesis I
1. ent-Copalyl-diphosphate diphosphate-lyase (4.2.3.19-RXN)
   (-)-ent-copalyl diphosphate -> diphosphate + ent-kaurene  (cytosol)
   Genes: (predicted_Ec_20_004060_1_vs_scaffold126) or (predicted_Ecto_sp8_S_contig18448_7573_1_vs_scaffold126) or (predicted_Ecto_sp8_S_contig10916_1292_1_vs_scaffold126) or (predicted_E_crouaniorum_2c_M_contig55_14945_1_vs_scaffold126) or (predicted_S_polyschides_M_contig4579_13349_1_vs_scaffold126) or (predicted_Ecto_sp2_M_contig1988_5417_1_vs_scaffold126) or (predicted_Ecto_sp5_F_contig1549_3270_1_vs_scaffold126) or (predicted_Ecto_sp13_S_contig21278_7159_1_vs_scaffold126) or (predicted_E_siliculosus_1a_M_contig47_12079_1_vs_scaffold126) or (predicted_S_dermatodea_contig1234_1473_1_vs_scaffold126) or (predicted_Ecto_sp9_F_contig10209_236_1_vs_scaffold126) or (predicted_Ecto_sp6_S_contig17_4783_1_vs_scaffold126) or (predicted_E_fasciculatus_M_contig32_10636_1_vs_scaffold126)

L-methionine salvage cycle II (plants)
1. S-Adenosyl-L-methionine methylthioadenosine-lyase (4.4.1.14-RXN)
   S-adenosyl-L-methionine -> H+ + S-methyl-5'-thioadenosine + 1-aminocyclopropane-1-carboxylate  (cytosol)
   Genes: EsuBft1501_3

cob(II)yrinate a,c-diamide biosynthesis I (early cobalt insertion)
1. sirohydrochlorin cobalt-lyase (4.99.1.3-RXN)
   sirohydrochlorin + Co2+ -> cobalt-sirohydrochlorin + 2 H+  (cytosol)
   Genes: (predicted_C_okamuranus_08526_vs_scaffold567) or (predicted_SJ19170_vs_scaffold567)

S-methyl-5'-thioadenosine degradation II
1. 5'-Methylthioadenosine:orthophosphate (5-METHYLTHIOADENOSINE-PHOSPHORYLASE-RXN)
   S-methyl-5'-thioadenosine + phosphate -> adenine + S-methyl-5-thio-α-D-ribose 1-phosphate  (cytosol)
   Genes: (EsuBft358_17) or (EsuBft65_11)

S-methyl-5'-thioadenosine degradation I
1. Methylthioadenosine methylthioribohydrolase (METHYLTHIOADENOSINE-NUCLEOSIDASE-RXN)
   S-methyl-5'-thioadenosine + H2O -> 5-(methylsulfanyl)-D-ribose + adenine  (cytosol)
   Genes: (EsuBft92_31 and EsuBft92_27) or (EsuBft1017_15) or (EsuBft1017_16)
2. ATP:S5-methyl-5-thio-D-ribose 1-phosphotransferase (5-METHYLTHIORIBOSE-KINASE-RXN)
   ATP + 5-(methylsulfanyl)-D-ribose -> H+ + ADP + S-methyl-5-thio-α-D-ribose 1-phosphate  (cytosol)
   Genes: (EsuBft1250_4) or (EsuBft1250_5) or (EsuBft1250_5 and EsuBft1250_4) or (EsuBft5077_2) or (EsuBft4099_2)

gamma-glutamyl cycle
1. 5-Oxoproline amidohydrolase (ATP-hydrolysing) (5-OXOPROLINASE-ATP-HYDROLYSING-RXN)
   ATP + 5-oxo-L-proline + 2 H2O -> H+ + L-glutamate + phosphate + ADP  (cytosol)
   Genes: (EsuBft91_28) or (EsuBft245_2) or (EsuBft2845_3) or (EsuBft64_18) or (EsuBft91_29) or (EsuBft3510_3) or (EsuBft3510_4) or (EsuBft3510_2)
2. RXN-6601
   glutathione + a proteinogenic amino acid -> an α-(γ-L-glutamyl)-L-amino acid + L-cysteinylglycine  (cytosol)
   Genes: (EsuBft249_14) or (EsuBft169_26)

vancomycin resistance II
1. serine racemase (5.1.1.18-RXN)
   L-serine <-> D-serine  (cytosol)
   Genes: (EsuBft200_22) or (EsuBft639_7) or (EsuBft212_9 and EsuBft161_2) or (EsuBft243_10) or (EsuBft161_3)

PWY-8140
1. serine racemase (5.1.1.18-RXN)
   L-serine <-> D-serine  (cytosol)
   Genes: (EsuBft200_22) or (EsuBft639_7) or (EsuBft212_9 and EsuBft161_2) or (EsuBft243_10) or (EsuBft161_3)

S-methyl-5-thio-alpha-D-ribose 1-phosphate degradation III
1. 5-Methylthio-5-deoxy-D-ribose-1-phosphate ketol-isomerase (5.3.1.23-RXN)
   S-methyl-5-thio-α-D-ribose 1-phosphate <-> S-methyl-5-thio-D-ribulose 1-phosphate  (cytosol)
   Genes: (EsuBft466_3) or (EsuBft1250_5) or (EsuBft1250_5 and EsuBft1250_4) or (EsuBft1250_4) or (EsuBft1152_3) or (EsuBft1295_3) or (EsuBft1152_4) or (EsuBft4054_3) or (EsuBft1295_2) or (EsuBft1152_6) or (EsuBft1152_7) or (EsuBft1152_5)

S-methyl-5-thio-alpha-D-ribose 1-phosphate degradation II
1. 5-Methylthio-5-deoxy-D-ribose-1-phosphate ketol-isomerase (5.3.1.23-RXN)
   S-methyl-5-thio-α-D-ribose 1-phosphate <-> S-methyl-5-thio-D-ribulose 1-phosphate  (cytosol)
   Genes: (EsuBft466_3) or (EsuBft1250_5) or (EsuBft1250_5 and EsuBft1250_4) or (EsuBft1250_4) or (EsuBft1152_3) or (EsuBft1295_3) or (EsuBft1152_4) or (EsuBft4054_3) or (EsuBft1295_2) or (EsuBft1152_6) or (EsuBft1152_7) or (EsuBft1152_5)

hopanoid biosynthesis (bacteria)
1. squalene mutase (cyclizing) (5.4.99.17-RXN)
   squalene -> hop-22(29)-ene  (cytosol)
   Genes: EsuBft229_10
2. squalene mutase (cyclizing) (RXN-4961)
   squalene + H2O -> hopan-22-ol  (cytosol)
   Genes: EsuBft229_10

diploterol and cycloartenol biosynthesis
1. squalene mutase (cyclizing) (5.4.99.17-RXN)
   squalene -> hop-22(29)-ene  (cytosol)
   Genes: EsuBft229_10
2. squalene mutase (cyclizing) (RXN-4961)
   squalene + H2O -> hopan-22-ol  (cytosol)
   Genes: EsuBft229_10

patulin biosynthesis
1. 6-Methylsalicylate carboxy-lyase (6-METHYLSALICYLATE-DECARBOXYLASE-RXN)
   H+ + 6-methylsalicylate -> CO2 + 3-methylphenol  (cytosol)
   Genes: EsuBft864_2

superpathway of glycolysis and the Entner-Doudoroff pathway
1. D-Glucose-6-phosphate:NADP+ 1-oxoreductase (GLU6PDEHYDROG-RXN)
   D-glucopyranose 6-phosphate + NADP+ -> 6-phospho D-glucono-1,5-lactone + NADPH + H+  (cytosol)
   Genes: (EsuBft35_30) or (EsuBft355_7) or (EsuBft35_33) or (EsuBft35_33 and EsuBft35_30)
2. 6-Phospho-D-glucono-1,5-lactone lactonohydrolase (6PGLUCONOLACT-RXN)
   6-phospho D-glucono-1,5-lactone + H2O -> H+ + D-gluconate 6-phosphate  (cytosol)
   Genes: (EsuBft3895_4 and EsuBft3895_3) or (EsuBft1249_16)

8-amino-7-oxononanoate biosynthesis III
1. 6-Carboxyhexanoyl-CoA:L-alanine C-carboxyhexanoyltransferase (7KAPSYN-RXN)
   H+ + pimeloyl-CoA + L-alanine -> CO2 + CoA + (8S)-8-amino-7-oxononanoate  (cytosol)
   Genes: (EsuBft1539_5) or (EsuBft363_11) or (EsuBft631_15)

ethanol degradation III
1. Acetaldehyde:NAD+ oxidoreductase (RXN66-3)
   acetaldehyde + H2O + NAD+ -> acetate + NADH + 2 H+  (cytosol)
   Genes: (EsuBft807_9) or (EsuBft36_19) or (EsuBft624_3) or (EsuBft1585_2) or (EsuBft475_2) or (EsuBft1585_2 and EsuBft36_19) or (EsuBft1918_2) or (EsuBft101_8) or (EsuBft1341_7) or (EsuBft42_9) or (EsuBft4750_2) or (EsuBft1017_7) or (EsuBft36_20) or (EsuBft1215_4) or (EsuBft1017_6) or (EsuBft624_4) or (EsuBft624_5) or (EsuBft959_6) or (EsuBft1341_8)
2. Acetate:CoA ligase (AMP-forming) (ACETATE--COA-LIGASE-RXN)
   CoA + acetate + ATP <-> acetyl-CoA + diphosphate + AMP  (cytosol)
   Genes: (EsuBft249_12) or (EsuBft249_13)

PWY-8328
1. Acetate:CoA ligase (AMP-forming) (ACETATE--COA-LIGASE-RXN)
   CoA + acetate + ATP <-> acetyl-CoA + diphosphate + AMP  (cytosol)
   Genes: (EsuBft249_12) or (EsuBft249_13)

acetate conversion to acetyl-CoA
1. Acetate:CoA ligase (AMP-forming) (ACETATE--COA-LIGASE-RXN)
   CoA + acetate + ATP <-> acetyl-CoA + diphosphate + AMP  (cytosol)
   Genes: (EsuBft249_12) or (EsuBft249_13)

cis-genanyl-CoA degradation
1. Acetate:CoA ligase (AMP-forming) (ACETATE--COA-LIGASE-RXN)
   CoA + acetate + ATP <-> acetyl-CoA + diphosphate + AMP  (cytosol)
   Genes: (EsuBft249_12) or (EsuBft249_13)

methanogenesis from acetate
1. ATP:acetate phosphotransferase (ACETATEKIN-RXN)
   ATP + acetate <-> ADP + acetyl phosphate  (cytosol)
   Genes: EsuBft2022_3
2. Acetyl-CoA:orthophosphate acetyltransferase (PHOSACETYLTRANS-RXN)
   phosphate + acetyl-CoA <-> acetyl phosphate + CoA  (cytosol)
   Genes: (EsuBft156_5) or (EsuBft1240_7)

acetate and ATP formation from acetyl-CoA I
1. ATP:acetate phosphotransferase (ACETATEKIN-RXN)
   ATP + acetate <-> ADP + acetyl phosphate  (cytosol)
   Genes: EsuBft2022_3
2. Acetyl-CoA:orthophosphate acetyltransferase (PHOSACETYLTRANS-RXN)
   phosphate + acetyl-CoA <-> acetyl phosphate + CoA  (cytosol)
   Genes: (EsuBft156_5) or (EsuBft1240_7)

pyruvate fermentation to acetate IV
1. ATP:acetate phosphotransferase (ACETATEKIN-RXN)
   ATP + acetate <-> ADP + acetyl phosphate  (cytosol)
   Genes: EsuBft2022_3
2. Acetyl-CoA:orthophosphate acetyltransferase (PHOSACETYLTRANS-RXN)
   phosphate + acetyl-CoA <-> acetyl phosphate + CoA  (cytosol)
   Genes: (EsuBft156_5) or (EsuBft1240_7)

glycine degradation (Stickland reaction)
1. ATP:acetate phosphotransferase (ACETATEKIN-RXN)
   ATP + acetate <-> ADP + acetyl phosphate  (cytosol)
   Genes: EsuBft2022_3

gallate degradation III (anaerobic)
1. ATP:acetate phosphotransferase (ACETATEKIN-RXN)
   ATP + acetate <-> ADP + acetyl phosphate  (cytosol)
   Genes: EsuBft2022_3
2. Acetyl-CoA:orthophosphate acetyltransferase (PHOSACETYLTRANS-RXN)
   phosphate + acetyl-CoA <-> acetyl phosphate + CoA  (cytosol)
   Genes: (EsuBft156_5) or (EsuBft1240_7)

2-deoxy-D-ribose degradation II
1. Acetoacetate:CoA ligase (AMP-forming) (ACETOACETATE--COA-LIGASE-RXN)
   CoA + acetoacetate + ATP -> acetoacetyl-CoA + diphosphate + AMP  (cytosol)
   Genes: EsuBft98_17
2. Acetyl-CoA:acetyl-CoA C-acetyltransferase (ACETYL-COA-ACETYLTRANSFER-RXN)
   2 acetyl-CoA <-> acetoacetyl-CoA + CoA  (cytosol)
   Genes: (EsuBft55_6) or (EsuBft175_9) or (EsuBft371_7) or (EsuBft784_8) or (EsuBft957_16) or (EsuBft2752_4) or (EsuBft55_8) or (EsuBft55_7) or (EsuBft371_8)

pyruvate fermentation to (R)-acetoin II
1. (S)-2-acetolactate pyruvate-lyase (carboxylating) (ACETOLACTSYN-RXN)
   H+ + 2 pyruvate -> (S)-2-acetolactate + CO2  (cytosol)
   Genes: (predicted_Ecto_sp1_M_contig5239_12757_1_vs_scaffold416) or (predicted_Ecto_sp5_F_contig19509_4823_1_vs_scaffold416) or (predicted_H_elongata_contig31_9179_1_vs_scaffold416) or (predicted_H_paniculata_contig57601_13336_1_vs_scaffold416) or (predicted_H_elongata_contig146745_3174_1_vs_scaffold416) or (predicted_Ecto_sp3_F_contig67_14774_1_vs_scaffold416) or (predicted_S_latissima_F_contig2461_7719_1_vs_scaffold416) or (predicted_D_dichotoma_M_contig2075_6708_1_vs_scaffold416) or (predicted_Ecto_sp2_M_contig11437_1109_1_vs_scaffold416) or (predicted_E_fasciculatus_M_contig739_17074_1_vs_scaffold416) or (predicted_L_elsbetiae_contig361_10574_1_vs_scaffold416) or (predicted_Ecto_sp1_M_contig3772_9924_1_vs_scaffold416) or (predicted_Ecto_sp2_M_contig5676_12345_1_vs_scaffold416) or (predicted_Ecto_sp1_M_contig12022_1358_1_vs_scaffold416) or (predicted_E_crouaniorum_2c_M_contig239_7143_1_vs_scaffold416) or (predicted_H_paniculata_contig50766_12359_1_vs_scaffold416) or (predicted_C_linearis_contig159_3528_1_vs_scaffold416) or (predicted_Ecto_sp5_F_contig11843_1344_1_vs_scaffold416) or (predicted_H_elongata_contig20719_5940_1_vs_scaffold416) or (predicted_Ecto_sp2_M_contig1187_1413_1_vs_scaffold416) or (predicted_E_fasciculatus_M_contig203_6781_1_vs_scaffold416)

pyruvate fermentation to (R)-acetoin I
1. (S)-2-acetolactate pyruvate-lyase (carboxylating) (ACETOLACTSYN-RXN)
   H+ + 2 pyruvate -> (S)-2-acetolactate + CO2  (cytosol)
   Genes: (predicted_Ecto_sp1_M_contig5239_12757_1_vs_scaffold416) or (predicted_Ecto_sp5_F_contig19509_4823_1_vs_scaffold416) or (predicted_H_elongata_contig31_9179_1_vs_scaffold416) or (predicted_H_paniculata_contig57601_13336_1_vs_scaffold416) or (predicted_H_elongata_contig146745_3174_1_vs_scaffold416) or (predicted_Ecto_sp3_F_contig67_14774_1_vs_scaffold416) or (predicted_S_latissima_F_contig2461_7719_1_vs_scaffold416) or (predicted_D_dichotoma_M_contig2075_6708_1_vs_scaffold416) or (predicted_Ecto_sp2_M_contig11437_1109_1_vs_scaffold416) or (predicted_E_fasciculatus_M_contig739_17074_1_vs_scaffold416) or (predicted_L_elsbetiae_contig361_10574_1_vs_scaffold416) or (predicted_Ecto_sp1_M_contig3772_9924_1_vs_scaffold416) or (predicted_Ecto_sp2_M_contig5676_12345_1_vs_scaffold416) or (predicted_Ecto_sp1_M_contig12022_1358_1_vs_scaffold416) or (predicted_E_crouaniorum_2c_M_contig239_7143_1_vs_scaffold416) or (predicted_H_paniculata_contig50766_12359_1_vs_scaffold416) or (predicted_C_linearis_contig159_3528_1_vs_scaffold416) or (predicted_Ecto_sp5_F_contig11843_1344_1_vs_scaffold416) or (predicted_H_elongata_contig20719_5940_1_vs_scaffold416) or (predicted_Ecto_sp2_M_contig1187_1413_1_vs_scaffold416) or (predicted_E_fasciculatus_M_contig203_6781_1_vs_scaffold416)
2. RXN-6081
   (S)-2-acetolactate + an oxidized electron carrier + H+ -> diacetyl + CO2 + a reduced two electron carrier  (cytosol)

pyruvate fermentation to (S)-acetoin
1. (S)-2-acetolactate pyruvate-lyase (carboxylating) (ACETOLACTSYN-RXN)
   H+ + 2 pyruvate -> (S)-2-acetolactate + CO2  (cytosol)
   Genes: (predicted_Ecto_sp1_M_contig5239_12757_1_vs_scaffold416) or (predicted_Ecto_sp5_F_contig19509_4823_1_vs_scaffold416) or (predicted_H_elongata_contig31_9179_1_vs_scaffold416) or (predicted_H_paniculata_contig57601_13336_1_vs_scaffold416) or (predicted_H_elongata_contig146745_3174_1_vs_scaffold416) or (predicted_Ecto_sp3_F_contig67_14774_1_vs_scaffold416) or (predicted_S_latissima_F_contig2461_7719_1_vs_scaffold416) or (predicted_D_dichotoma_M_contig2075_6708_1_vs_scaffold416) or (predicted_Ecto_sp2_M_contig11437_1109_1_vs_scaffold416) or (predicted_E_fasciculatus_M_contig739_17074_1_vs_scaffold416) or (predicted_L_elsbetiae_contig361_10574_1_vs_scaffold416) or (predicted_Ecto_sp1_M_contig3772_9924_1_vs_scaffold416) or (predicted_Ecto_sp2_M_contig5676_12345_1_vs_scaffold416) or (predicted_Ecto_sp1_M_contig12022_1358_1_vs_scaffold416) or (predicted_E_crouaniorum_2c_M_contig239_7143_1_vs_scaffold416) or (predicted_H_paniculata_contig50766_12359_1_vs_scaffold416) or (predicted_C_linearis_contig159_3528_1_vs_scaffold416) or (predicted_Ecto_sp5_F_contig11843_1344_1_vs_scaffold416) or (predicted_H_elongata_contig20719_5940_1_vs_scaffold416) or (predicted_Ecto_sp2_M_contig1187_1413_1_vs_scaffold416) or (predicted_E_fasciculatus_M_contig203_6781_1_vs_scaffold416)
2. RXN-6081
   (S)-2-acetolactate + an oxidized electron carrier + H+ -> diacetyl + CO2 + a reduced two electron carrier  (cytosol)

2-methylpropene degradation
1. Acetyl-CoA:acetyl-CoA C-acetyltransferase (ACETYL-COA-ACETYLTRANSFER-RXN)
   2 acetyl-CoA <-> acetoacetyl-CoA + CoA  (cytosol)
   Genes: (EsuBft55_6) or (EsuBft175_9) or (EsuBft371_7) or (EsuBft784_8) or (EsuBft957_16) or (EsuBft2752_4) or (EsuBft55_8) or (EsuBft55_7) or (EsuBft371_8)
2. (S)-3-Hydroxybutanoyl-CoA:NAD+ oxidoreductase (RXN-11662)
   (S)-3-hydroxybutanoyl-CoA + NAD+ <-> acetoacetyl-CoA + NADH + H+  (cytosol)
   Genes: (EsuBft1484_6) or (EsuBft175_9) or (EsuBft55_6) or (EsuBft1203_2) or (EsuBft359_6) or (EsuBft2319_2) or (EsuBft1627_5 and EsuBft1627_4) or (EsuBft2752_4) or (EsuBft169_12) or (EsuBft925_7) or (EsuBft147_23)

methyl tert-butyl ether degradation
1. Acetyl-CoA:acetyl-CoA C-acetyltransferase (ACETYL-COA-ACETYLTRANSFER-RXN)
   2 acetyl-CoA <-> acetoacetyl-CoA + CoA  (cytosol)
   Genes: (EsuBft55_6) or (EsuBft175_9) or (EsuBft371_7) or (EsuBft784_8) or (EsuBft957_16) or (EsuBft2752_4) or (EsuBft55_8) or (EsuBft55_7) or (EsuBft371_8)
2. (S)-3-Hydroxybutanoyl-CoA:NAD+ oxidoreductase (RXN-11662)
   (S)-3-hydroxybutanoyl-CoA + NAD+ <-> acetoacetyl-CoA + NADH + H+  (cytosol)
   Genes: (EsuBft1484_6) or (EsuBft175_9) or (EsuBft55_6) or (EsuBft1203_2) or (EsuBft359_6) or (EsuBft2319_2) or (EsuBft1627_5 and EsuBft1627_4) or (EsuBft2752_4) or (EsuBft169_12) or (EsuBft925_7) or (EsuBft147_23)

pyruvate fermentation to butanol II (engineered)
1. Acetyl-CoA:acetyl-CoA C-acetyltransferase (ACETYL-COA-ACETYLTRANSFER-RXN)
   2 acetyl-CoA <-> acetoacetyl-CoA + CoA  (cytosol)
   Genes: (EsuBft55_6) or (EsuBft175_9) or (EsuBft371_7) or (EsuBft784_8) or (EsuBft957_16) or (EsuBft2752_4) or (EsuBft55_8) or (EsuBft55_7) or (EsuBft371_8)
2. (S)-3-Hydroxybutanoyl-CoA:NAD+ oxidoreductase (RXN-11662)
   (S)-3-hydroxybutanoyl-CoA + NAD+ <-> acetoacetyl-CoA + NADH + H+  (cytosol)
   Genes: (EsuBft1484_6) or (EsuBft175_9) or (EsuBft55_6) or (EsuBft1203_2) or (EsuBft359_6) or (EsuBft2319_2) or (EsuBft1627_5 and EsuBft1627_4) or (EsuBft2752_4) or (EsuBft169_12) or (EsuBft925_7) or (EsuBft147_23)

isopropanol biosynthesis (engineered)
1. Acetyl-CoA:acetyl-CoA C-acetyltransferase (ACETYL-COA-ACETYLTRANSFER-RXN)
   2 acetyl-CoA <-> acetoacetyl-CoA + CoA  (cytosol)
   Genes: (EsuBft55_6) or (EsuBft175_9) or (EsuBft371_7) or (EsuBft784_8) or (EsuBft957_16) or (EsuBft2752_4) or (EsuBft55_8) or (EsuBft55_7) or (EsuBft371_8)

pyruvate fermentation to butanol I
1. Acetyl-CoA:acetyl-CoA C-acetyltransferase (ACETYL-COA-ACETYLTRANSFER-RXN)
   2 acetyl-CoA <-> acetoacetyl-CoA + CoA  (cytosol)
   Genes: (EsuBft55_6) or (EsuBft175_9) or (EsuBft371_7) or (EsuBft784_8) or (EsuBft957_16) or (EsuBft2752_4) or (EsuBft55_8) or (EsuBft55_7) or (EsuBft371_8)
2. (S)-3-Hydroxybutanoyl-CoA:NAD+ oxidoreductase (RXN-11662)
   (S)-3-hydroxybutanoyl-CoA + NAD+ <-> acetoacetyl-CoA + NADH + H+  (cytosol)
   Genes: (EsuBft1484_6) or (EsuBft175_9) or (EsuBft55_6) or (EsuBft1203_2) or (EsuBft359_6) or (EsuBft2319_2) or (EsuBft1627_5 and EsuBft1627_4) or (EsuBft2752_4) or (EsuBft169_12) or (EsuBft925_7) or (EsuBft147_23)

pyruvate fermentation to butanoate
1. Acetyl-CoA:acetyl-CoA C-acetyltransferase (ACETYL-COA-ACETYLTRANSFER-RXN)
   2 acetyl-CoA <-> acetoacetyl-CoA + CoA  (cytosol)
   Genes: (EsuBft55_6) or (EsuBft175_9) or (EsuBft371_7) or (EsuBft784_8) or (EsuBft957_16) or (EsuBft2752_4) or (EsuBft55_8) or (EsuBft55_7) or (EsuBft371_8)
2. (S)-3-Hydroxybutanoyl-CoA:NAD+ oxidoreductase (RXN-11662)
   (S)-3-hydroxybutanoyl-CoA + NAD+ <-> acetoacetyl-CoA + NADH + H+  (cytosol)
   Genes: (EsuBft1484_6) or (EsuBft175_9) or (EsuBft55_6) or (EsuBft1203_2) or (EsuBft359_6) or (EsuBft2319_2) or (EsuBft1627_5 and EsuBft1627_4) or (EsuBft2752_4) or (EsuBft169_12) or (EsuBft925_7) or (EsuBft147_23)

ketolysis
1. Acetyl-CoA:acetyl-CoA C-acetyltransferase (ACETYL-COA-ACETYLTRANSFER-RXN)
   2 acetyl-CoA <-> acetoacetyl-CoA + CoA  (cytosol)
   Genes: (EsuBft55_6) or (EsuBft175_9) or (EsuBft371_7) or (EsuBft784_8) or (EsuBft957_16) or (EsuBft2752_4) or (EsuBft55_8) or (EsuBft55_7) or (EsuBft371_8)

crotonate fermentation (to acetate and cyclohexane carboxylate)
1. Acetyl-CoA:acetyl-CoA C-acetyltransferase (ACETYL-COA-ACETYLTRANSFER-RXN)
   2 acetyl-CoA <-> acetoacetyl-CoA + CoA  (cytosol)
   Genes: (EsuBft55_6) or (EsuBft175_9) or (EsuBft371_7) or (EsuBft784_8) or (EsuBft957_16) or (EsuBft2752_4) or (EsuBft55_8) or (EsuBft55_7) or (EsuBft371_8)
2. (S)-3-Hydroxybutanoyl-CoA:NAD+ oxidoreductase (RXN-11662)
   (S)-3-hydroxybutanoyl-CoA + NAD+ <-> acetoacetyl-CoA + NADH + H+  (cytosol)
   Genes: (EsuBft1484_6) or (EsuBft175_9) or (EsuBft55_6) or (EsuBft1203_2) or (EsuBft359_6) or (EsuBft2319_2) or (EsuBft1627_5 and EsuBft1627_4) or (EsuBft2752_4) or (EsuBft169_12) or (EsuBft925_7) or (EsuBft147_23)

acetoacetate degradation (to acetyl CoA)
1. Acetyl-CoA:acetyl-CoA C-acetyltransferase (ACETYL-COA-ACETYLTRANSFER-RXN)
   2 acetyl-CoA <-> acetoacetyl-CoA + CoA  (cytosol)
   Genes: (EsuBft55_6) or (EsuBft175_9) or (EsuBft371_7) or (EsuBft784_8) or (EsuBft957_16) or (EsuBft2752_4) or (EsuBft55_8) or (EsuBft55_7) or (EsuBft371_8)

glutaryl-CoA degradation
1. Acetyl-CoA:acetyl-CoA C-acetyltransferase (ACETYL-COA-ACETYLTRANSFER-RXN)
   2 acetyl-CoA <-> acetoacetyl-CoA + CoA  (cytosol)
   Genes: (EsuBft55_6) or (EsuBft175_9) or (EsuBft371_7) or (EsuBft784_8) or (EsuBft957_16) or (EsuBft2752_4) or (EsuBft55_8) or (EsuBft55_7) or (EsuBft371_8)
2. (S)-3-Hydroxybutanoyl-CoA:NAD+ oxidoreductase (RXN-11662)
   (S)-3-hydroxybutanoyl-CoA + NAD+ <-> acetoacetyl-CoA + NADH + H+  (cytosol)
   Genes: (EsuBft1484_6) or (EsuBft175_9) or (EsuBft55_6) or (EsuBft1203_2) or (EsuBft359_6) or (EsuBft2319_2) or (EsuBft1627_5 and EsuBft1627_4) or (EsuBft2752_4) or (EsuBft169_12) or (EsuBft925_7) or (EsuBft147_23)

pyruvate fermentation to acetone
1. Acetyl-CoA:acetyl-CoA C-acetyltransferase (ACETYL-COA-ACETYLTRANSFER-RXN)
   2 acetyl-CoA <-> acetoacetyl-CoA + CoA  (cytosol)
   Genes: (EsuBft55_6) or (EsuBft175_9) or (EsuBft371_7) or (EsuBft784_8) or (EsuBft957_16) or (EsuBft2752_4) or (EsuBft55_8) or (EsuBft55_7) or (EsuBft371_8)

polyhydroxybutanoate biosynthesis
1. Acetyl-CoA:acetyl-CoA C-acetyltransferase (ACETYL-COA-ACETYLTRANSFER-RXN)
   2 acetyl-CoA <-> acetoacetyl-CoA + CoA  (cytosol)
   Genes: (EsuBft55_6) or (EsuBft175_9) or (EsuBft371_7) or (EsuBft784_8) or (EsuBft957_16) or (EsuBft2752_4) or (EsuBft55_8) or (EsuBft55_7) or (EsuBft371_8)
2. (S)-3-Hydroxybutanoyl-CoA:NADP+ oxidoreductase (RXN-5901)
   acetoacetyl-CoA + NADPH + H+ -> (3R)-3-hydroxybutanoyl-CoA + NADP+  (cytosol)
   Genes: EsuBft637_5

pyruvate fermentation to hexanol (engineered)
1. Acetyl-CoA:acetyl-CoA C-acetyltransferase (ACETYL-COA-ACETYLTRANSFER-RXN)
   2 acetyl-CoA <-> acetoacetyl-CoA + CoA  (cytosol)
   Genes: (EsuBft55_6) or (EsuBft175_9) or (EsuBft371_7) or (EsuBft784_8) or (EsuBft957_16) or (EsuBft2752_4) or (EsuBft55_8) or (EsuBft55_7) or (EsuBft371_8)
2. (S)-3-Hydroxybutanoyl-CoA:NAD+ oxidoreductase (RXN-11662)
   (S)-3-hydroxybutanoyl-CoA + NAD+ <-> acetoacetyl-CoA + NADH + H+  (cytosol)
   Genes: (EsuBft1484_6) or (EsuBft175_9) or (EsuBft55_6) or (EsuBft1203_2) or (EsuBft359_6) or (EsuBft2319_2) or (EsuBft1627_5 and EsuBft1627_4) or (EsuBft2752_4) or (EsuBft169_12) or (EsuBft925_7) or (EsuBft147_23)

jadomycin biosynthesis
1. Acetyl-CoA:carbon-dioxide ligase (ADP-forming) (ACETYL-COA-CARBOXYLTRANSFER-RXN)
   ATP + acetyl-CoA + hydrogencarbonate -> H+ + ADP + phosphate + malonyl-CoA  (cytosol)
   Genes: (EsuBft161_11) or (EsuBft172_2) or (EsuBft218_9) or (EsuBft748_6) or (EsuBft162_4) or (EsuBft218_10)

fatty acid biosynthesis initiation (type I)
1. Acetyl-CoA:carbon-dioxide ligase (ADP-forming) (ACETYL-COA-CARBOXYLTRANSFER-RXN)
   ATP + acetyl-CoA + hydrogencarbonate -> H+ + ADP + phosphate + malonyl-CoA  (cytosol)
   Genes: (EsuBft161_11) or (EsuBft172_2) or (EsuBft218_9) or (EsuBft748_6) or (EsuBft162_4) or (EsuBft218_10)

orcinol degradation
1. Acetylpyruvate acetylhydrolase (ACETYLPYRUVATE-HYDROLASE-RXN)
   acetylpyruvate + H2O -> pyruvate + acetate + H+  (cytosol)
   Genes: EsuBft287_6

phosphate acquisition
1. acid phosphatase (ACID-PHOSPHATASE-RXN)
   H2O + a phosphate monoester -> an alcohol + phosphate  (cytosol)
   Genes: (EsuBft433_4) or (EsuBft1003_12) or (EsuBft108_16) or (EsuBft839_8 and EsuBft700_5) or (EsuBft776_13) or (EsuBft53_36) or (EsuBft58_14) or (EsuBft700_5) or (EsuBft751_15) or (EsuBft839_8) or (EsuBft673_11) or (EsuBft190_10) or (EsuBft1032_2) or (EsuBft1110_4) or (EsuBft190_10 and EsuBft517_14) or (EsuBft427_16 and EsuBft427_15) or (EsuBft700_6) or (EsuBft48_3) or (EsuBft131_17) or (EsuBft218_6) or (EsuBft347_16) or (EsuBft427_15) or (EsuBft292_14) or (EsuBft1110_5) or (EsuBft218_7) or (EsuBft898_9) or (EsuBft2116_2) or (EsuBft58_15) or (EsuBft1488_3) or (EsuBft888_4) or (EsuBft48_4) or (EsuBft888_2) or (EsuBft888_3) or (EsuBft218_8) or (EsuBft1110_6)

L-cysteine biosynthesis I
1. serine O-acetyltransferase (SERINE-O-ACETTRAN-RXN)
   L-serine + acetyl-CoA -> O-acetyl-L-serine + CoA  (cytosol)
   Genes: (EsuBft626_8) or (EsuBft316_6) or (EsuBft56_19) or (EsuBft371_10) or (EsuBft56_18)
2. O3-Acetyl-L-serine acetate-lyase (adding hydrogen sulfide) (ACSERLY-RXN)
   O-acetyl-L-serine + hydrogen sulfide -> L-cysteine + acetate + H+  (cytosol)
   Genes: (EsuBft1094_21) or (EsuBft313_7) or (EsuBft169_4) or (EsuBft61_13)

mycobactin biosynthesis
1. acyl-ACP synthetase (ACYLACPSYNTH-RXN)
   a long-chain fatty acid + a soluble [acyl-carrier protein] + ATP -> a long-chain fatty acyl-[acyl-carrier protein] + AMP + diphosphate  (cytosol)
   Genes: (predicted_Ecto_sp13_S_contig9943_21591_1_vs_scaffold190) or (predicted_Ecto_sp13_S_contig5161_15184_1_vs_scaffold190) or (predicted_P_canaliculata_contig8151_21919_1_vs_scaffold190) or (predicted_Ecto_sp8_S_contig17212_6681_1_vs_scaffold190) or (predicted_Ecto_sp1_M_contig713_15387_1_vs_scaffold190) or (predicted_Ecto_sp8_S_contig18386_7528_1_vs_scaffold190) or (predicted_Ecto_sp8_S_contig26279_12336_1_vs_scaffold190) or (predicted_Ecto_sp2_M_contig648_13384_1_vs_scaffold190) or (predicted_P_lacustris_contig1268_1938_1_vs_scaffold190) or (predicted_A_nodosum_M_contig2028_25_1_vs_scaffold190) or (predicted_S_latissima_F_contig1910_5537_1_vs_scaffold190)
2. RXN185E-16
   an [MbtD non-ribosomal peptide synthase] + malonyl-CoA -> CoA + a malonyl-[MbtD non-ribosomal peptide synthase]  (cytosol)
   Genes: (EsuBft168_7) or (EsuBft53_37)

alkane biosynthesis I
1. acyl-ACP synthetase (ACYLACPSYNTH-RXN)
   a long-chain fatty acid + a soluble [acyl-carrier protein] + ATP -> a long-chain fatty acyl-[acyl-carrier protein] + AMP + diphosphate  (cytosol)
   Genes: (predicted_Ecto_sp13_S_contig9943_21591_1_vs_scaffold190) or (predicted_Ecto_sp13_S_contig5161_15184_1_vs_scaffold190) or (predicted_P_canaliculata_contig8151_21919_1_vs_scaffold190) or (predicted_Ecto_sp8_S_contig17212_6681_1_vs_scaffold190) or (predicted_Ecto_sp1_M_contig713_15387_1_vs_scaffold190) or (predicted_Ecto_sp8_S_contig18386_7528_1_vs_scaffold190) or (predicted_Ecto_sp8_S_contig26279_12336_1_vs_scaffold190) or (predicted_Ecto_sp2_M_contig648_13384_1_vs_scaffold190) or (predicted_P_lacustris_contig1268_1938_1_vs_scaffold190) or (predicted_A_nodosum_M_contig2028_25_1_vs_scaffold190) or (predicted_S_latissima_F_contig1910_5537_1_vs_scaffold190)

4-aminobenzoate biosynthesis
1. chorismate:L-glutamine aminotransferase (PABASYN-RXN)
   chorismate + L-glutamine -> 4-amino-4-deoxychorismate + L-glutamate  (cytosol)
   Genes: EsuBft501_4
2. 4-amino-4-deoxychorismate pyruvate-lyase (ADCLY-RXN)
   4-amino-4-deoxychorismate -> H+ + 4-aminobenzoate + pyruvate  (cytosol)
   Genes: EsuBft292_15

4-aminobenzoate biosynthesis II
1. 4-amino-4-deoxychorismate pyruvate-lyase (ADCLY-RXN)
   4-amino-4-deoxychorismate -> H+ + 4-aminobenzoate + pyruvate  (cytosol)
   Genes: EsuBft292_15

purine deoxyribonucleosides degradation I
1. Deoxyadenosine aminohydrolase (ADDALT-RXN)
   2'-deoxyadenosine + H2O + H+ -> 2'-deoxyinosine + ammonium  (cytosol)
   Genes: (EsuBft53_21) or (EsuBft810_7) or (EsuBft692_18) or (EsuBft896_5) or (EsuBft93_12) or (EsuBft541_10) or (EsuBft240_3) or (EsuBft692_19) or (EsuBft240_2)

purine deoxyribonucleosides degradation II
1. Deoxyadenosine aminohydrolase (ADDALT-RXN)
   2'-deoxyadenosine + H2O + H+ -> 2'-deoxyinosine + ammonium  (cytosol)
   Genes: (EsuBft53_21) or (EsuBft810_7) or (EsuBft692_18) or (EsuBft896_5) or (EsuBft93_12) or (EsuBft541_10) or (EsuBft240_3) or (EsuBft692_19) or (EsuBft240_2)

purine ribonucleosides degradation
1. Adenosine aminohydrolase (ADENODEAMIN-RXN)
   adenosine + H2O + H+ -> inosine + ammonium  (cytosol)
   Genes: (EsuBft53_21) or (EsuBft810_7) or (EsuBft692_18) or (EsuBft896_5) or (EsuBft93_12) or (EsuBft541_10) or (EsuBft240_3) or (EsuBft692_19) or (EsuBft240_2)
2. D-Ribose 1,5-phosphomutase (PPENTOMUT-RXN)
   α-D-ribose-1-phosphate <-> D-ribose 5-phosphate  (cytosol)
   Genes: (EsuBft1918_2) or (EsuBft589_3) or (EsuBft1918_3) or (EsuBft589_2) or (EsuBft1918_6) or (EsuBft1918_4) or (EsuBft1918_5)

adenine and adenosine salvage V
1. Adenosine aminohydrolase (ADENODEAMIN-RXN)
   adenosine + H2O + H+ -> inosine + ammonium  (cytosol)
   Genes: (EsuBft53_21) or (EsuBft810_7) or (EsuBft692_18) or (EsuBft896_5) or (EsuBft93_12) or (EsuBft541_10) or (EsuBft240_3) or (EsuBft692_19) or (EsuBft240_2)